EMBL GEMs Urinacoccus massiliensis FC2: PHAs Metabolism
Organism: Urinacoccus massiliensis FC2
4 reactions.
The model file names no subsystems; reactions are grouped by the subsystem or pathway that their identifiers have in BiGG, VMH, KEGG or MetaCyc, so a group may be only a fragment of its pathway.

1. 3 Hydroxyacyl ACPCoA Transacylase (3HAACOAT120)
   (R)-3-Hydroxydodecanoyl-[acyl-carrier protein] + Coenzyme A ⇌ Acyl carrier protein + (R)-3-Hydroxydodecanoyl-CoA  (cytosol)

2. 3 Hydroxyacyl ACPCoA Transacylase (3HAACOAT80)
   (R)-3-Hydroxyoctanoyl-[acyl-carrier protein] + Coenzyme A ⇌ Acyl carrier protein + (R)-Hydroxyoctanoyl-CoA  (cytosol)

3. 3R  3 Hydroxyacyl CoANADP oxidoreductase (RHACOAR80), EC 1.1.1.36
   3-Oxooctanoyl-CoA + H+ + Nicotinamide adenine dinucleotide phosphate - reduced ⇌ Nicotinamide adenine dinucleotide phosphate + (R)-Hydroxyoctanoyl-CoA  (cytosol)

4. R  Hydroxyacyl CoANADP oxidoreductase (RHACOAR120)
   3-Oxododecanoyl-CoA + H+ + Nicotinamide adenine dinucleotide phosphate - reduced ⇌ Nicotinamide adenine dinucleotide phosphate + (R)-3-Hydroxydodecanoyl-CoA  (cytosol)